EMBL GEMs Plesiocystis pacifica SIR 1: Transport, Outer Membrane Porin
Organism: Plesiocystis pacifica SIR 1
74 reactions and 6 genes.
The model file names no subsystems; reactions are grouped by the subsystem or pathway that their identifiers have in BiGG, VMH, KEGG or MetaCyc, so a group may be only a fragment of its pathway.

reaction | equation | compartment | EC | gene rule | PMID
23cAMP transport via diffusion (extracellular to periplasm) | 2',3'-Cyclic AMP [extracellular space] <=> 2',3'-Cyclic AMP [periplasm] | several | - | - | -
23cCMP transport via diffusion (extracellular to periplasm) | 2',3'-Cyclic CMP [extracellular space] <=> 2',3'-Cyclic CMP [periplasm] | several | - | - | -
23cGMP transport via diffusion (extracellular to periplasm) | 2',3'-Cyclic GMP [extracellular space] <=> 2',3'-Cyclic GMP [periplasm] | several | - | - | -
23cUMP transport via diffusion (extracellular to periplasm) | 2',3'-Cyclic UMP [extracellular space] <=> 2',3'-Cyclic UMP [periplasm] | several | - | - | -
D Glycerate 2 phosphate transport via diffusion extracellular to periplasm | D-Glycerate 2-phosphate [extracellular space] <=> D-Glycerate 2-phosphate [periplasm] | several | - | WP_006976647.1 | -
LalaDgluMdap (tripeptide) transport via diffusion (extracellular to periplasm) | L-alanine-D-glutamate-meso-2,6-diaminoheptanedioate [extracellular space] <=> L-alanine-D-glutamate-meso-2,6-diaminoheptanedioate [periplasm] | several | - | - | -
3 Phospho D glycerate transport via diffusion extracellular to periplasm | 3-Phospho-D-glycerate [extracellular space] <=> 3-Phospho-D-glycerate [periplasm] | several | - | WP_006976647.1 | -
LalaDgluMdapDala (pentapeptide) transport via diffusion (extracellular to periplasm) | L-alanine-D-glutamate-meso-2,6-diaminoheptanedioate-D-alanine [extracellular space] <=> L-alanine-D-glutamate-meso-2,6-diaminoheptanedioate-D-alanine [periplasm] | several | - | - | -
Acetoacetate transport via diffusion (extracellular to periplasm) | Acetoacetate [extracellular space] <=> Acetoacetate [periplasm] | several | - | - | -
Cisaconitat transport via diffusion extracellular to periplasm | Cis-Aconitate [extracellular space] <=> Cis-Aconitate [periplasm] | several | - | WP_006976647.1 | -
Acetate transport via diffusion (extracellular to periplasm) | Acetate [extracellular space] <=> Acetate [periplasm] | several | - | WP_006968978.1 or WP_045115286.1 | -
D-alanyl-D-alanine (DalaDala) transport via diffusion (extracellular to periplasm) | D-Alanyl-D-alanine [extracellular space] <=> D-Alanyl-D-alanine [periplasm] | several | - | - | -
L-asparagine transport via diffusion (extracellular to periplasm) | L-Asparagine [extracellular space] <=> L-Asparagine [periplasm] | several | - | - | -
Arsenite transport via diffusion (extracellular to periplasm) | Arsenite [extracellular space] <=> Arsenite [periplasm] | several | - | - | -
Butyrate transport via diffusion (extracellular to periplasm) | Butyrate (n-C4:0) [extracellular space] <=> Butyrate (n-C4:0) [periplasm] | several | - | WP_006968978.1 or WP_045115286.1 | -
Calcium (Ca+2) transport via diffusion (extracellular to periplasm) | Calcium [extracellular space] <=> Calcium [periplasm] | several | 3.6.3.8 | WP_006968978.1 or WP_045115286.1 | -
L-Cysteinylglycine transport via diffusion (extracellular to periplasm) | Cys-Gly [extracellular space] <=> Cys-Gly [periplasm] | several | - | - | -
Cellobiose transport transport via diffusion extracellular to periplasm | Cellobiose [extracellular space] <=> Cellobiose [periplasm] | several | - | WP_006976647.1 | -
Cellobiose transport via permease | Cellobiose [periplasm] => Cellobiose [cytosol] | several | - | - | -
Chloride (Cl-1) transport via diffusion (extracellular to periplasm) | Chloride [extracellular space] <=> Chloride [periplasm] | several | - | WP_006968978.1 or WP_045115286.1 | -
CO2 transport via diffusion (extracellular to periplasm) | CO2 [extracellular space] <=> CO2 [periplasm] | several | - | WP_006968978.1 or WP_045115286.1 | -
Copper (Cu+2) transport via diffusion (extracellular to periplasm) | Cu2+ [extracellular space] <=> Cu2+ [periplasm] | several | - | WP_006968978.1 or WP_045115286.1 | -
Copper (Cu+1) transport via diffusion (extracellular to periplasm) | Cu+ [extracellular space] <=> Cu+ [periplasm] | several | - | WP_006968978.1 or WP_045115286.1 | -
Cytidine transport via diffusion (extracellular to periplasm) | Cytidine [extracellular space] <=> Cytidine [periplasm] | several | - | - | -
D-arabinose transport via diffusion (extracellular to periplasm) | D Arabinose [extracellular space] <=> D Arabinose [periplasm] | several | - | WP_006976647.1 | -
Decanoate transport via diffusion (extracellular to periplasm) | Decanoate (n-C10:0) [extracellular space] <=> Decanoate (n-C10:0) [periplasm] | several | - | - | -
Deoxyribose transport via diffusion extracellular to periplasm | Deoxyribose [extracellular space] <=> Deoxyribose [periplasm] | several | - | WP_006976647.1 | -
Ethanol transport via diffusion (extracellular to periplasm) | Ethanol [extracellular space] <=> Ethanol [periplasm] | several | - | WP_006968978.1 or WP_045115286.1 | -
Iron (II) transport via diffusion (extracellular to periplasm) | Fe2+ [extracellular space] <=> Fe2+ [periplasm] | several | - | WP_006968978.1 or WP_045115286.1 | -
Iron (III) transport via diffusion (extracellular to periplasm) | Fe3+ [extracellular space] <=> Fe3+ [periplasm] | several | - | WP_006968978.1 or WP_045115286.1 | -
Formamide transport via diffusion extracellular to periplasm | Formamide [extracellular space] <=> Formamide [periplasm] | several | - | WP_006976647.1 | -
Formate transport via diffusion (extracellular to periplasm) | Formate [extracellular space] <=> Formate [periplasm] | several | - | WP_006968978.1 or WP_045115286.1 | -
D-fructose transport via diffusion (extracellular to periplasm) | D-Fructose [extracellular space] <=> D-Fructose [periplasm] | several | - | - | -
D-galacturonate transport via diffusion (extracellular to periplasm) | D-Galacturonate [extracellular space] <=> D-Galacturonate [periplasm] | several | - | WP_006968978.1 or WP_045115286.1 | -
Glucose transport via diffusion (extracellular to periplasm) | D-Glucose [extracellular space] <=> D-Glucose [periplasm] | several | - | - | -
D-glucuronat transport via diffusion (extracellular to periplasm) | D-Glucuronate [extracellular space] <=> D-Glucuronate [periplasm] | several | - | WP_006968978.1 or WP_045115286.1 | -
L-glutamine transport via diffusion (extracellular to periplasm) | L-Glutamine [extracellular space] <=> L-Glutamine [periplasm] | several | - | - | -
Glycerol transport via diffusion (extracellular to periplasm) | Glycerol [extracellular space] <=> Glycerol [periplasm] | several | - | WP_006968978.1 or WP_045115286.1 | -
H2O transport via diffusion (extracellular to periplasm) | H2O [extracellular space] <=> H2O [periplasm] | several | - | WP_006968978.1 or WP_006970409.1 or WP_006970929.1 or WP_006971932.1 or WP_045115286.1 (can also be spontaneous) | -
H2s transport via diffusion (extracellular to periplasm) | Hydrogen sulfide [extracellular space] <=> Hydrogen sulfide [periplasm] | several | - | - | -
Hydrogen transport via diffusion (extracellular to periplasm) | H2 [extracellular space] <=> H2 [periplasm] | several | - | WP_006968978.1 or WP_045115286.1 | -
Proton transport via diffusion (extracellular to periplasm) | H+ [extracellular space] <=> H+ [periplasm] | several | - | WP_006968978.1 or WP_045115286.1 | -
Hypoxanthine transport via diffusion (extracellular to periplasm) | Hypoxanthine [extracellular space] <=> Hypoxanthine [periplasm] | several | - | WP_006968978.1 or WP_045115286.1 | -
Citrate transport via diffusion extracellular to periplasm | Isocitrate [extracellular space] <=> Isocitrate [periplasm] | several | - | WP_006976647.1 | -
L-isoleucine transport via diffusion (extracellular to periplasm) | L-Isoleucine [extracellular space] <=> L-Isoleucine [periplasm] | several | - | WP_006968978.1 or WP_045115286.1 | -
Indole transport via diffusion (extracellular to periplasm) | Indole [extracellular space] <=> Indole [periplasm] | several | - | - | -
Inositol transport via diffusion (extracellular to periplasm) | Myo-Inositol [extracellular space] <=> Myo-Inositol [periplasm] | several | - | - | -
Potassium transport via diffusion (extracellular to periplasm) | Potassium [extracellular space] <=> Potassium [periplasm] | several | - | WP_006968978.1 or WP_045115286.1 | -
L-alanyl-L-glutamate transport via diffusion (extracellular to periplasm) | L-alanine-L-glutamate [extracellular space] <=> L-alanine-L-glutamate [periplasm] | several | - | - | -
L-leucine transport via diffusion (extracellular to periplasm) | L-Leucine [extracellular space] <=> L-Leucine [periplasm] | several | - | WP_006968978.1 or WP_045115286.1 | -
Melibiose transport via diffusion (extracellular to periplasm) | Melibiose [extracellular space] <=> Melibiose [periplasm] | several | - | - | -
Methanol transport via diffusion (extracellular to periplasm) | Methanol [extracellular space] <=> Methanol [periplasm] | several | - | WP_006968978.1 or WP_045115286.1 | -
Magnesium (Mg+2) transport via diffusion (extracellular to periplasm) | Magnesium [extracellular space] <=> Magnesium [periplasm] | several | - | WP_006968978.1 or WP_045115286.1 | -
Manganese (Mn+2) transport via diffusion (extracellular to periplasm) | Mn2+ [extracellular space] <=> Mn2+ [periplasm] | several | - | WP_006968978.1 or WP_045115286.1 | -
Nitrious oxide transport via diffusion (extracellular to periplasm) | Nitrous oxide [extracellular space] <=> Nitrous oxide [periplasm] | several | - | - | -
Sodium transport via diffusion (extracellular to periplasm) | Sodium [extracellular space] <=> Sodium [periplasm] | several | - | WP_006968978.1 or WP_045115286.1 | -
Ammonia transport via diffusion (extracellular to periplasm) | Ammonium [extracellular space] <=> Ammonium [periplasm] | several | - | WP_006968978.1 or WP_045115286.1 (can also be spontaneous) | -
Nickel transport via diffusion (extracellular to periplasm) | Nickel [extracellular space] <=> Nickel [periplasm] | several | - | WP_006968978.1 or WP_045115286.1 | -
Nitrite transport via diffusion (extracellular to periplasm) | Nitrite [extracellular space] <=> Nitrite [periplasm] | several | - | WP_006968978.1 or WP_045115286.1 | -
Nitrate transport via diffusion (extracellular to periplasm) | Nitrate [extracellular space] <=> Nitrate [periplasm] | several | - | WP_006968978.1 or WP_045115286.1 | -
Oxaloacetate transport via diffusion extracellular to periplasm | Oxaloacetate [extracellular space] <=> Oxaloacetate [periplasm] | several | 5.3.2.2 | WP_006976647.1 | -
Octanoate transport via diffusion (extracellular to periplasm) | Octanoate (n-C8:0) [extracellular space] <=> Octanoate (n-C8:0) [periplasm] | several | - | - | -
Phosphate transport via diffusion (extracellular to periplasm) | Phosphate [extracellular space] <=> Phosphate [periplasm] | several | - | WP_006968978.1 or WP_045115286.1 | -
Propionate transport via diffusion | Propionate (n-C3:0) [extracellular space] <=> Propionate (n-C3:0) [periplasm] | several | - | WP_006968978.1 or WP_045115286.1 | -
Pyruvate transport via diffusion (extracellular to periplasm) | Pyruvate [extracellular space] <=> Pyruvate [periplasm] | several | - | WP_006968978.1 or WP_045115286.1 | -
Raffinose transport transport via diffusion extracellular to periplasm | Raffinose [extracellular space] <=> Raffinose [periplasm] | several | - | WP_006976647.1 | -
Sulfite transport via diffusion (extracellular to periplasm) | Sulfite [extracellular space] <=> Sulfite [periplasm] | several | - | WP_006968978.1 or WP_045115286.1 | -
Sulfate transport via diffusion (extracellular to periplasm) | Sulfate [extracellular space] <=> Sulfate [periplasm] | several | - | WP_006968978.1 or WP_045115286.1 | -
Succinate transport via diffusion (extracellular to periplasm) | Succinate [extracellular space] <=> Succinate [periplasm] | several | - | - | -
D-tartrate transport via diffusion (extracellular to periplasm) | D-tartrate [extracellular space] <=> D-tartrate [periplasm] | several | - | - | -
Taurine transport via diffusion (extracellular to periplasm) | Taurine [extracellular space] <=> Taurine [periplasm] | several | - | WP_006968978.1 or WP_045115286.1 | -
Tetrathionate transport via diffusion extracellular to periplasm | Tetrathionate [extracellular space] <=> Tetrathionate [periplasm] | several | - | WP_006976647.1 | -
Thiosulfate transport via diffusion (extracellular to periplasm) | Thiosulfate [extracellular space] <=> Thiosulfate [periplasm] | several | - | WP_006968978.1 or WP_045115286.1 | -
Zinc (Zn+2) transport via diffusion (extracellular to periplasm) | Zinc [extracellular space] <=> Zinc [periplasm] | several | - | WP_006968978.1 or WP_045115286.1 | -